Snx12
Organism: Mus musculus (translated from human by orthology)
Identifier: Q6ZWQ5

Regulation collected from pathway and interaction resources:
- Binding partners, no direction known: Abl1 [DOMINO, SPIKE; PMID 17474147]; Fyn [DOMINO, SPIKE; PMID 17474147]; Nck1 [DOMINO, SPIKE; PMID 17474147]